Riboflavin metabolism - Aciduricibacillus chroicocephali
KEGG pathway achp00740
Organism: Aciduricibacillus chroicocephali (Prokaryotes > Bacteria > Bacilli > Aciduricibacillus)
The steps and any description are KEGG's general ones. This genome's genes are matched to them by orthology.
Only part of this genome's gene assignments is listed here.
Class: Metabolism > Metabolism of cofactors and vitamins

Riboflavin biosynthesis, plants and bacteria, GTP => riboflavin/FMN/FAD (module M00125, partly present)
1) GTP => 2,5-Diamino-6-(5-phospho-D-ribosylamino)pyrimidin-4(3H)-one. Reaction R00425.
2) 2,5-Diamino-6-(5-phospho-D-ribosylamino)pyrimidin-4(3H)-one => 5-Amino-6-(5'-phosphoribosylamino)uracil. 2,5-Diamino-6-(5-phospho-D-ribosylamino)pyrimidin-4(3H)-one + H2O <=> 5-Amino-6-(5'-phosphoribosylamino)uracil + Ammonia (R03459, EC 3.5.4.26). Catalysed by diaminohydroxyphosphoribosylaminopyrimidine deaminase / 5-amino-6-(5-phosphoribosylamino)uracil reductase: ribD (QR721_04025).
3) 5-Amino-6-(5'-phosphoribosylamino)uracil => 5-Amino-6-(5'-phospho-D-ribitylamino)uracil. 5-Amino-6-(5'-phospho-D-ribitylamino)uracil + NADP+ <=> 5-Amino-6-(5'-phosphoribosylamino)uracil + NADPH + H+ (R03458, EC 1.1.1.193). Catalysed by diaminohydroxyphosphoribosylaminopyrimidine deaminase / 5-amino-6-(5-phosphoribosylamino)uracil reductase: ribD.
4) 5-Amino-6-(5'-phospho-D-ribitylamino)uracil => 5-Amino-6-(1-D-ribitylamino)uracil. 5-Amino-6-(5'-phospho-D-ribitylamino)uracil + H2O <=> 5-Amino-6-(1-D-ribitylamino)uracil + Orthophosphate (R07280, EC 3.1.3.104). Catalysed by 5-amino-6-(5-phospho-D-ribitylamino)uracil phosphatase: QR721_04825.
5) New starting compound: D-Ribulose 5-phosphate => L-3,4-Dihydroxybutan-2-one 4-phosphate. D-Ribulose 5-phosphate <=> L-3,4-Dihydroxybutan-2-one 4-phosphate + Formate (R07281, EC 4.1.99.12). Catalysed by 3,4-dihydroxy 2-butanone 4-phosphate synthase: ribB (QR721_01605).
6) 5-Amino-6-(1-D-ribitylamino)uracil + L-3,4-Dihydroxybutan-2-one 4-phosphate => 6,7-Dimethyl-8-(D-ribityl)lumazine. 5-Amino-6-(1-D-ribitylamino)uracil + L-3,4-Dihydroxybutan-2-one 4-phosphate <=> 6,7-Dimethyl-8-(D-ribityl)lumazine + 2 H2O + Orthophosphate (R04457, EC 2.5.1.78). Catalysed by 6,7-dimethyl-8-ribityllumazine synthase: ribE (QR721_01600).
7) 6,7-Dimethyl-8-(D-ribityl)lumazine => Riboflavin. 2 6,7-Dimethyl-8-(D-ribityl)lumazine <=> Riboflavin + 5-Amino-6-(1-D-ribitylamino)uracil (R00066, EC 2.5.1.9). Catalysed by riboflavin synthase: ribE (QR721_01610).
8) Riboflavin => FMN. ATP + Riboflavin <=> ADP + FMN (R00549, EC 2.7.1.26). Catalysed by riboflavin kinase / FMN adenylyltransferase: QR721_06255.
9) FMN => FAD. ATP + FMN <=> Diphosphate + FAD (R00161, EC 2.7.7.2). Catalysed by riboflavin kinase / FMN adenylyltransferase: QR721_06255.

Further reactions
- FMN => Reduced FMN. Reduced FMN + NADP+ <=> FMN + NADPH + H+ (R05706, EC 1.5.1.38). Catalysed by FMN reductase: ssuE (QR721_09770), ssuE (QR721_10505).
- Dimethylallyl diphosphate => Dimethylallyl phosphate. Dimethylallyl diphosphate + H2O <=> Dimethylallyl phosphate + Orthophosphate (R12896, EC 3.6.1.-). Catalysed by ADP-ribose diphosphatase: QR721_07465.
- Prenol => Dimethylallyl phosphate. Prenol + ATP <=> Dimethylallyl phosphate + ADP (R12897, EC 2.7.1.-). Catalysed by hydroxyethylthiazole kinase: thiM (QR721_05055).
